Organism: Ananas comosus
Source: MapMan bin assignment (PLAZA 5.0)

Component (8):
- Aco002210
- Aco008746
- Aco012443
- LOC109712964 (nuclear transcription factor Y subunit A-9-like)
- LOC109713091 (nuclear transcription factor Y subunit A-7-like)
- LOC109713458 (nuclear transcription factor Y subunit A-10-like)
- LOC109721411 (nuclear transcription factor Y subunit A-7-like)
- LOC109725126 (nuclear transcription factor Y subunit A-7-like)

Component (9):
Aco000890, Aco002298, Aco002436, Aco003074, Aco005495, Aco007032, Aco012432, Aco012458, LOC109705489

Component (5):
Aco003657, LOC109712251, LOC109727318, Aco006602, LOC109706956

MapMan bin: RNA biosynthesis > transcriptional regulation > NF-Y transcription factor complex
Identifier: 15.5.49
Parent bin: RNA biosynthesis > transcriptional regulation
Child terms with annotated genes: RNA biosynthesis > transcriptional regulation > NF-Y transcription factor complex > component NF-YA (8); RNA biosynthesis > transcriptional regulation > NF-Y transcription factor complex > component NF-YB (9); RNA biosynthesis > transcriptional regulation > NF-Y transcription factor complex > component NF-YC (5)
